Cyanoamino acid metabolism - Spiroplasma sabaudiense
KEGG pathway ssab00460
Organism: Spiroplasma sabaudiense (Prokaryotes > Bacteria > Mycoplasmatota > Spiroplasma)
The steps and any description are KEGG's general ones. This genome's genes are matched to them by orthology.
Only part of this genome's gene assignments is listed here.
Class: Metabolism > Metabolism of other amino acids

Reactions
L-Aspartate => L-Asparagine. ATP + L-Aspartate + Ammonia <=> AMP + Diphosphate + L-Asparagine (R00483, EC 6.3.1.1). Catalysed by aspartate--ammonia ligase: asnA (SSABA_v1c00190).
Glycine <=> L-Serine. 5,10-Methylenetetrahydrofolate + Glycine + H2O <=> Tetrahydrofolate + L-Serine (R00945, EC 2.1.2.1). Catalysed by glycine hydroxymethyltransferase: glyA (SSABA_v1c00450).
